Organism: Halalkaliarchaeum desulfuricum AArc-Sl, genome GCF_002952775.1 (Euryarchaeota); 5 of 6 orthologous groups of one pathway present.

- GdhA, Glutamate dehydrogenase (COG0334; EC 1.4.1.2;EC 1.4.1.4): AArcSl_RS01220 (WP_119813931.1, 348 aa), AArcSl_RS05100 (WP_119815938.1, 418 aa), AArcSl_RS11025 (WP_119819028.1, 428 aa)
- GlnA, Glutamine synthetase (COG0174; EC 6.3.1.2): AArcSl_RS09855 (WP_119818376.1, 456 aa)
- GltB1, Glutamate synthase domain 1 (COG0067; EC 1.4.1.13): AArcSl_RS06865 (WP_119816840.1, 1519 aa)
- GltB2, Glutamate synthase domain 2 (COG0069; EC 1.4.1.13): AArcSl_RS06865 (WP_119816840.1, 1519 aa)
- GltB3, Glutamate synthase domain 3 (COG0070; EC 1.4.1.13): AArcSl_RS06865 (WP_119816840.1, 1519 aa)
Not found in this genome: GltD (COG0493)

Pathway or system: Glutamine biosynthesis.
